Organism: Digitaria exilis
Source: MapMan bin assignment (PLAZA 5.0)

Genes assigned to this bin (3):
- Dexi4A01G0019240
- Dexi4B01G0018710
- Dexi4B01G0018730

MapMan bin: Protein translocation > nucleus > nucleocytoplasmic transport > cargo receptor activities > export karyopherin (XPO7)
Identifier: 23.5.1.2.14
Parent bin: Protein translocation > nucleus > nucleocytoplasmic transport > cargo receptor activities
